Serotonin biosynthesis in Cyprinus carpio

Class: Aromatic compound metabolism. Proteins placed by automatic annotation (unreviewed entries).

Sub-pathway: serotonin from L-tryptophan
Step 1 of 2: tryptophan 5-monooxygenase (EC 1.14.16.4). Genes: ENSCCRG00010006911.1 (A0A8C1IE10), LOC109086698 (A0A8C1MBA9), ENSCCRG00010033802.1 (A0A8C1MN60), ENSCCRG00010002980.1 (A0A8C2Q040)
  (6R)-L-erythro-5,6,7,8-tetrahydrobiopterin + L-tryptophan + O2 = 5-hydroxy-L-tryptophan + (4aS,6R)-4a-hydroxy-L-erythro-5,6,7,8-tetrahydrobiopterin [RHEA:16709]
